One subsystem of EMBL GEMs Sedimentitalea nanhaiensis DSM 24252, a genome-scale metabolic model of Sedimentitalea nanhaiensis DSM 24252: 79 reactions and 74 genes.
The model file names no subsystems; reactions are grouped by the subsystem or pathway that their identifiers have in BiGG, VMH, KEGG or MetaCyc, so a group may be only a fragment of its pathway.

1. 2-dehydro-D-gluconate reductase (NADH)
   H+ + NADH + 2-Dehydro-D-gluconate → D-Gluconate + NAD+  (cytosol)
   Genes: WP_027263422.1

2. 5-dehydro-D-gluconate reductase, EC 1.1.1.69
   5-Dehydro-D-gluconate + H+ + NADPH ⇌ D-Gluconate + NADP+  (cytosol)
   Genes: WP_027261025.1 or WP_036049827.1

3. Gluconokinase, EC 2.7.1.12
   ATP + D-Gluconate → 6-Phospho-D-gluconate + ADP + H+  (cytosol)

4. 2-dehydro-D-gluconate reductase (NADPH), EC 1.1.1.215
   H+ + NADPH + 2-Dehydro-D-gluconate → D-Gluconate + NADP+  (cytosol)
   Genes: WP_027263422.1

5. Arabinose-5-phosphate isomerase, EC 5.3.1.13
   D-Ribulose 5-phosphate ⇌ D-Arabinose 5-phosphate  (cytosol)
   Genes: WP_027262699.1

6. N-acetylmuramate 6-phosphate hydrolase, EC 4.2.1.126
   N-acetylmuramate 6-phosphate + H2O → N-Acetyl-D-glucosamine 6-phosphate + D-Lactate  (cytosol)

7. N-acetylglucosamine-6-phosphate deacetylase, EC 3.5.1.25
   N-Acetyl-D-glucosamine 6-phosphate + H2O → Acetate + D-Glucosamine 6-phosphate  (cytosol)
   Genes: WP_027261178.1

8. Alcohol dehydrogenase (glycerol), EC 1.1.1.72
   D-Glyceraldehyde + H+ + NADH ⇌ Glycerol + NAD+  (cytosol)
   Genes: WP_027262469.1 or WP_027262817.1

9. Glycerol kinase, EC 2.7.1.30
   ATP + Glycerol → ADP + Glycerol 3-phosphate + H+  (cytosol)
   Genes: WP_027262125.1

10. Glycerol-3-phosphate dehydrogenase (NADP), EC 1.1.1.94
   Glycerol 3-phosphate + NADP+ ⇌ Dihydroxyacetone phosphate + H+ + NADPH  (cytosol)
   Genes: WP_027262646.1

11. Alcohol dehydrogenase (butanol), EC 1.1.1, 1.1.1.-
   NAD+ + Butanol ⇌ Butanal + H+ + NADH  (cytosol)
   Genes: WP_027262469.1

12. Aldehyde dehydrogenase (butanal, NAD)
   Butanal + H2O + NAD+ → Butyrate (n-C4:0) + 2 H+ + NADH  (cytosol)
   Genes: WP_027261633.1

13. Aldehyde dehydrogenase (phenylacetaldehyde, NAD), EC 1.2.1.5
   H2O + NAD+ + Phenylacetaldehyde ⇌ 2 H+ + NADH + Phenylacetic acid  (cytosol)
   Genes: WP_027262900.1

14. Phenylacetate-CoA ligase, EC 6.2.1.30
   ATP + CoA + Phenylacetic acid → AMP + Phenylacetyl-CoA + Diphosphate  (cytosol)
   Genes: WP_027262412.1 or WP_027262820.1 or WP_027264324.1 or WP_027264401.1

15. Ring 1,2-phenylacetyl-CoA epoxidase (NADPH)
   H+ + NADPH + O2 + Phenylacetyl-CoA → H2O + NADP+ + Ring 1,2-epoxyphenylacetyl-CoA  (cytosol)

16. Ring 1,2-epoxyphenylacetyl-CoA isomerase (oxepin-CoA forming)
   Ring 1,2-epoxyphenylacetyl-CoA ⇌ 2-oxepin-2(3H)-ylideneacetyl-CoA  (cytosol)
   Genes: WP_027261686.1

17. Oxepin-CoA hydrolase/ 3-oxo-5,6-dehydrosuberyl-CoA semialdehyde dehydrogenase (NADP+)
   2-oxepin-2(3H)-ylideneacetyl-CoA + 2 H2O + NADP+ → 3-oxo-5,6-dehydrosuberyl-CoA + 2 H+ + NADPH  (cytosol)
   Genes: WP_036050833.1

18. 3-oxo-5,6-dehydrosuberyl-CoA thiolase, EC 2.3.1.223
   3-oxo-5,6-dehydrosuberyl-CoA + CoA → 2,3-dehydroadipyl-CoA + Acetyl-CoA  (cytosol)
   Genes: WP_027261686.1 and WP_027262821.1

19. 2,3-dehydroadipyl-CoA hydratase, EC 4.2.1.17
   2,3-dehydroadipyl-CoA + H2O ⇌ (3S)-3-Hydroxyadipyl-CoA  (cytosol)
   Genes: WP_027261988.1

20. 3-hydroxyadipyl-CoA dehydrogenase (NAD+), EC 1.1.1.35
   (3S)-3-Hydroxyadipyl-CoA + NAD+ ⇌ H+ + NADH + 3-Oxoadipyl-CoA  (cytosol)

21. Aldehyde dehydrogenase (propanal, NADP)
   H2O + NADP+ + Propanal → 2 H+ + NADPH + Propionate (n-C3:0)  (cytosol)
   Genes: WP_027263656.1

22. Acetate-CoA ligase (ADP-forming), EC 6.2.1.13
   ATP + CoA + Propionate (n-C3:0) → ADP + Phosphate + Propanoyl-CoA  (cytosol)
   Genes: WP_036049409.1

23. 2-methylcitrate synthase, EC 2.3.3.5
   H2O + Oxaloacetate + Propanoyl-CoA → 2-Methylcitrate + CoA + H+  (cytosol)

24. 2-methylcitrate dehydratase, EC 4.2.1.79
   2-Methylcitrate → Cis-2-Methylaconitate + H2O  (cytosol)

25. 2-methylisocitrate dehydratase, EC 4.2.1.99
   Cis-2-Methylaconitate + H2O ⇌ Methylisocitrate  (cytosol)
   Genes: WP_027261168.1 or WP_081710517.1

26. Methylisocitrate lyase, EC 4.1.3.30
   Methylisocitrate ⇌ Pyruvate + Succinate  (cytosol)
   Genes: WP_027260855.1 or WP_036050244.1

27. 2-dehydro-3-deoxy-6-phosphogalactonate aldolase, EC 4.1.2.55
   2-Dehydro-3-deoxy-D-galactonate 6-phosphate ⇌ Glyceraldehyde 3-phosphate + Pyruvate  (cytosol)
   Genes: WP_027262734.1

28. 3-oxoacid CoA-transferase (Succinyl-CoA: 3-methylbutanoate)
   Succinyl-CoA + 3-Methylbutanoic acid ⇌ Succinate + Isovaleryl-CoA  (cytosol)

29. 4-methyl-2-oxopentaoate dehydrogenase (ferredoxin)
   4-Methyl-2-oxopentanoate + CoA + Ferredoxin (oxidized form 4:2) ⇌ CO2 + H+ + Isovaleryl-CoA + Ferredoxin (reduced form 4:2)  (cytosol)

30. Phosphate acetyltransferase, EC 2.3.1.8
   Phosphate + Propanoyl-CoA → CoA + Propanoyl phosphate  (cytosol)
   Genes: WP_027264116.1

31. Propionate kinase, EC 2.7.2.15
   ADP + Propanoyl phosphate ⇌ ATP + Propionate (n-C3:0)  (cytosol)
   Genes: WP_027263069.1 or WP_051372217.1

32. Allantoate amidohydrolase, EC 3.5.3.9
   Allantoate + 2 H+ + 2 H2O → CO2 + 2 Ammonium + (-)-Ureidoglycolate  (cytosol)
   Genes: WP_027262422.1

33. L-fucose isomerase, EC 5.3.1.3
   D Arabinose ⇌ D-Ribulose  (cytosol)
   Genes: WP_036049855.1

34. 3,5-cyclic-nucleotide phosphodiesterase
   H2O + Cyclic diguanosine monophosphate → H+ + 5-Phosphoguanylyl(3->5)guanosine  (cytosol)
   Genes: WP_027260650.1 or WP_027261367.1 or WP_027261524.1 or WP_027263368.1 or WP_051372235.1

35. Cytidine hydrolase, EC 3.2.2.8
   Cytidine + H2O → Cytosine + D-Ribose  (cytosol)
   Genes: WP_027260815.1

36. Ribokinase, EC 2.7.1.15
   ATP + D-Ribose → ADP + H+ + Alpha-D-Ribose 5-phosphate  (cytosol)
   Genes: WP_027261887.1

37. Phosphopentomutase, EC 5.4.2, 5.4.2.2, 5.4.2.7
   Alpha-D-Ribose 1-phosphate ⇌ Alpha-D-Ribose 5-phosphate  (cytosol)
   Genes: WP_027261796.1 or WP_027262014.1

38. 2-dehydro-3-deoxygluconokinase, EC 2.7.1.45
   2-Dehydro-3-deoxy-D-gluconate + ATP → 2-Dehydro-3-deoxy-D-gluconate 6-phosphate + ADP + H+  (cytosol)
   Genes: WP_027264110.1

39. 2,4-dihydroxyhept-2-ene-1,7-dioic acid aldolase, EC 4.1.2.52
   2,4-Dihydroxyhept-2-enedioate → Pyruvate + Succinic semialdehyde  (cytosol)
   Genes: WP_027262832.1

40. Glycerol-2-phosphate phosphatase, EC 3.1.3.19
   Glycerol 2-phosphate + H2O → Glycerol + Phosphate  (cytosol)
   Genes: WP_027261551.1

41. Galactonate dehydratase, EC 4.2.1.6
   D-Galactonate → 2-Dehydro-3-deoxy-D-galactonate + H2O  (cytosol)
   Genes: WP_027262734.1 or WP_027264243.1

42. 2-dehydro-3-deoxygalactonokinase, EC 2.7.1.58
   2-Dehydro-3-deoxy-D-galactonate + ATP → 2-Dehydro-3-deoxy-D-galactonate 6-phosphate + ADP + H+  (cytosol)
   Genes: WP_027262735.1

43. Hydroxypyruvate isomerase, EC 5.3.1.22
   Hydroxypyruvate ⇌ 2-Hydroxy-3-oxopropanoate  (cytosol)
   Genes: WP_027263161.1

44. Tartronate semialdehyde reductase, EC 1.1.1.60
   2-Hydroxy-3-oxopropanoate + H+ + NADH ⇌ (R)-Glycerate + NAD+  (cytosol)
   Genes: WP_027260631.1 or WP_027260658.1 or WP_027261634.1

45. Hydroxypyruvate reductase (NADH), EC 1.1.1.81
   H+ + Hydroxypyruvate + NADH → (R)-Glycerate + NAD+  (cytosol)
   Genes: WP_027262439.1 or WP_027263026.1 or WP_027263224.1 or WP_027263422.1

46. Hydroxypyruvate reductase (NADPH), EC 1.1.1.81
   H+ + Hydroxypyruvate + NADPH → (R)-Glycerate + NADP+  (cytosol)
   Genes: WP_027263224.1 or WP_027263422.1

47. Lactaldehyde dehydrogenase, EC 1.2.1.22
   H2O + L-Lactaldehyde + NAD+ → 2 H+ + L-Lactate + NADH  (cytosol)
   Genes: WP_027261633.1 or WP_027262468.1 or WP_027262817.1 or WP_027263656.1

48. Lacaldehyde reductase (S-propane-1,2-diol forming), EC 1.1.1.77
   H+ + L-Lactaldehyde + NADH ⇌ (S)-Propane-1,2-diol + NAD+  (cytosol)
   Genes: WP_027262469.1

49. Maltodextrin phosphorylase (maltoheptaose), EC 2.4.1.1
   Maltoheptaose + Phosphate ⇌ D-Glucose 1-phosphate + Maltohexaose  (cytosol)

50. Maltodextrin phosphorylase (maltopentaose), EC 2.4.1.1
   Maltopentaose + Phosphate ⇌ D-Glucose 1-phosphate + Maltotetraose  (cytosol)

51. Maltodextrin phosphorylase (maltohexaose), EC 2.4.1.1
   Maltohexaose + Phosphate ⇌ D-Glucose 1-phosphate + Maltopentaose  (cytosol)

52. Phosphoglucomutase, EC 5.4.2.5
   D-Glucose 1-phosphate ⇌ D-Glucose 6-phosphate  (cytosol)
   Genes: WP_027262014.1 or WP_027262383.1

53. Maltodextrin glucosidase (maltotetraose)
   H2O + Maltotetraose → D-Glucose + Maltotriose  (cytosol)

54. Xylose isomerase, EC 5.3.1.5
   D-Glucose ⇌ D-Fructose  (cytosol)

55. Hexokinase (D-fructose:ATP), EC 2.7.1.4
   ATP + D-Fructose → ADP + D-Fructose 6-phosphate + H+  (cytosol)
   Genes: WP_027262502.1

56. Mannose-6-phosphate isomerase, EC 5.3.1.8
   D-Mannose 6-phosphate ⇌ D-Fructose 6-phosphate  (cytosol)

57. Maltodextrin glucosidase (maltotriose), EC 3.2.1.20
   H2O + Maltotriose → D-Glucose + Maltose  (cytosol)

58. Methylmalonyl-CoA mutase
   Succinyl-CoA → (S)-Methylmalonyl-CoA  (cytosol)
   Genes: WP_027260574.1

59. Methylmalonyl-CoA decarboxylase, EC 4.1.1.9
   H+ + (S)-Methylmalonyl-CoA → CO2 + Propanoyl-CoA  (cytosol)

60. Methylmalonyl-CoA epimerase, EC 5.1.99.1
   (R)-Methylmalonyl-CoA ⇌ (S)-Methylmalonyl-CoA  (cytosol)
   Genes: WP_027263436.1 or WP_051372191.1

61. Methylmalonyl-CoA mutase, EC 5.4.99.2
   Succinyl-CoA → (R)-Methylmalonyl-CoA  (cytosol)
   Genes: WP_027260574.1

62. Phosphoglycolate phosphatase, EC 3.1.3.18
   2-Phosphoglycolate + H2O → Glycolate + Phosphate  (cytosol)
   Genes: WP_027262554.1

63. Glycolate oxidase
   Glycolate + Ubiquinone-8 → Glyoxylate + Ubiquinol-8  (cytosol)
   Genes: (WP_027262145.1 and WP_027262146.1) or (WP_027262144.1 and WP_027262145.1 and WP_027262146.1)

64. Glycolate oxidase
   Glycolate + Menaquinone 8 → Glyoxylate + Menaquinol 8  (cytosol)
   Genes: (WP_027262145.1 and WP_027262146.1) or (WP_027262144.1 and WP_027262145.1 and WP_027262146.1)

65. Glycolate oxidase
   2-Demethylmenaquinone 8 + Glycolate → 2-Demethylmenaquinol 8 + Glyoxylate  (cytosol)
   Genes: (WP_027262145.1 and WP_027262146.1) or (WP_027262144.1 and WP_027262145.1 and WP_027262146.1)

66. Phosphomannomutase, EC 5.4.2.8
   D-Mannose 1-phosphate ⇌ D-Mannose 6-phosphate  (cytosol)
   Genes: WP_027262014.1

67. Phosphopentomutase 2 (deoxyribose), EC 5.4.2.7
   2-Deoxy-D-ribose 1-phosphate ⇌ 2-Deoxy-D-ribose 5-phosphate  (cytosol)
   Genes: WP_027261796.1

68. Deoxyribose-phosphate aldolase, EC 4.1.2.4
   2-Deoxy-D-ribose 5-phosphate → Acetaldehyde + Glyceraldehyde 3-phosphate  (cytosol)
   Genes: WP_027262774.1

69. Aldehyde dehydrogenase (acetaldehyde, NAD), EC 1.2.1.5
   Acetaldehyde + H2O + NAD+ → Acetate + 2 H+ + NADH  (cytosol)
   Genes: WP_027260419.1 or WP_027261324.1 or WP_027261633.1 or WP_027262863.1 or WP_027263656.1

70. Aldehyde dehydrogenase (acetaldehyde, NADP), EC 1.2.1.5
   Acetaldehyde + H2O + NADP+ → Acetate + 2 H+ + NADPH  (cytosol)
   Genes: WP_027263656.1

71. Alpha,alpha-trehalase, EC 3.2.1.28
   H2O + Trehalose → 2 D-Glucose  (cytosol)

72. UDPglucose 4-epimerase, EC 5.1.3.2
   UDPglucose ⇌ UDPgalactose  (cytosol)
   Genes: WP_027260305.1 or WP_027261778.1 or WP_027262689.1

73. Uridine hydrolase, EC 3.2.2.3
   H2O + Uridine → D-Ribose + Uracil  (cytosol)
   Genes: WP_027260815.1

74. Formyl-CoA Transferase, EC 2.8.3.16
   Formyl-CoA + Oxalate ⇌ Formate + Oxalyl-CoA  (cytosol)
   Genes: WP_027261755.1

75. Oxalyl-CoA decarboxylase, EC 4.1.1.8
   H+ + Oxalyl-CoA → CO2 + Formyl-CoA  (cytosol)
   Genes: WP_027261756.1

76. Gamma-glutamyl-gamma aminobutyric acid dehydrogenase, EC 1.2.1.-
   Gamma-glutamyl-gamma-butyraldehyde + H2O + NADP+ ⇌ Gamma-glutamyl-gamma aminobutyric acid + 2 H+ + NADPH  (cytosol)

77. Gamma-glutamyl-gamma-aminobutyric acid hydrolase, EC 3.5.1.94
   Gamma-glutamyl-gamma aminobutyric acid + H2O → 4-Aminobutanoate + L-Glutamate  (cytosol)
   Genes: WP_027263745.1

78. Gamma glutamyl putrescine synthase, EC 6.3.1.11
   ATP + L-Glutamate + Putrescine → ADP + Gamma-glutamyl-putrescine + H+ + Phosphate  (cytosol)
   Genes: WP_027264237.1

79. Gamma glutamyl putrescine oxidase
   Gamma-glutamyl-putrescine + H2O + O2 → Gamma-glutamyl-gamma-butyraldehyde + Hydrogen peroxide + Ammonium  (cytosol)
   Genes: WP_027261486.1

Subsystem: Alternate Carbon Metabolism